Organism: Enterococcus hermanniensis. Proteins placed by automatic annotation (unreviewed entries).

Sub-pathway: malonyl-CoA from acetyl-CoA
Step 1 of 1: biotin carboxylase (EC 6.3.4.14). Genes: RV04_GL002416 (A0A1L8TLV3)
  N(6)-biotinyl-L-lysyl-[protein] + hydrogencarbonate + ATP = N(6)-carboxybiotinyl-L-lysyl-[protein] + ADP + phosphate + H(+) [RHEA:13501]
Step 1 of 1: acetyl-CoA carboxytransferase (EC 2.1.3.15). Genes: accD (RV04_GL002417, A0A1L8TLK9), accA (RV04_GL002418, A0A1L8TLY8)
  N(6)-carboxybiotinyl-L-lysyl-[protein] + acetyl-CoA = N(6)-biotinyl-L-lysyl-[protein] + malonyl-CoA [RHEA:54728]

Pathway: malonyl-CoA biosynthesis (lipid metabolism) in Enterococcus hermanniensis.
